Tetrahydrofolate biosynthesis in Saimiri boliviensis boliviensis

Class: Cofactor biosynthesis. Proteins placed by automatic annotation (unreviewed entries).

Sub-pathway: 5,6,7,8-tetrahydrofolate from 7,8-dihydrofolate
Step 1 of 1: dihydrofolate reductase (EC 1.5.1.3). Genes: ENSSBOG00000013275.1 (A0A2K6S5A1), ENSSBOG00000034508.1 (A0A2K6UXW9)
  (6S)-5,6,7,8-tetrahydrofolate + NADP(+) = 7,8-dihydrofolate + NADPH + H(+) [RHEA:15009]
